A KEGG organism pathway
Organism: Fragilariopsis cylindrus (Eukaryotes > Protists > Stramenopiles > Diatoms)
Derived from the reference map by orthology, which does not show that the pathway is active here.

## Reaction sequence 1 (genes listed for only part of it)
(1) AMP => IMP. AMP + H2O <=> IMP + Ammonia (R00181, EC 3.5.4.6). Catalysed by AMP deaminase: FRACYDRAFT_178758.
(2) IMP => Inosine. IMP + H2O <=> Inosine + Orthophosphate (R01126, EC 3.1.3.99, 3.1.3.-). Catalysed by IMP and pyridine-specific 5'-nucleotidase: FRACYDRAFT_263138.
(3) From the substrate of step 1: AMP => Adenosine. Reaction R00183. No gene is listed for this step.
(4) Adenosine => Inosine. Adenosine + H2O <=> Inosine + Ammonia (R01560, EC 3.5.4.4). Catalysed by adenosine deaminase: FRACYDRAFT_149754.
(5) Inosine <=> Hypoxanthine. Inosine + Orthophosphate <=> Hypoxanthine + alpha-D-Ribose 1-phosphate (R01863, EC 2.4.2.1). Catalysed by purine-nucleoside phosphorylase: FRACYDRAFT_189350.
(6) Hypoxanthine => Xanthine. Hypoxanthine + NAD+ + H2O <=> Xanthine + NADH + H+ (R01768, EC 1.17.1.4). Catalysed by xanthine dehydrogenase/oxidase: XDH (FRACYDRAFT_209625). Alternatively: Hypoxanthine + Oxygen + H2O <=> Xanthine + Hydrogen peroxide (R01769, EC 1.17.3.2). Catalysed by xanthine dehydrogenase/oxidase: XDH.
(7) Xanthine => Urate. Xanthine + NAD+ + H2O <=> Urate + NADH + H+ (R02103, EC 1.17.1.4). Catalysed by xanthine dehydrogenase/oxidase: XDH. Alternatively: Xanthine + H2O + Oxygen <=> Urate + Hydrogen peroxide (R02107, EC 1.17.3.2). Catalysed by xanthine dehydrogenase/oxidase: XDH.

## Reaction sequence 2
(1) IMP => N6-(1,2-Dicarboxyethyl)-AMP. GTP + IMP + L-Aspartate <=> GDP + Orthophosphate + N6-(1,2-Dicarboxyethyl)-AMP (R01135, EC 6.3.4.4). Catalysed by adenylosuccinate synthase: FRACYDRAFT_207280.
(2) N6-(1,2-Dicarboxyethyl)-AMP => AMP. N6-(1,2-Dicarboxyethyl)-AMP <=> Fumarate + AMP (R01083, EC 4.3.2.2). Catalysed by adenylosuccinate lyase: FRACYDRAFT_167203.
(3) AMP <=> ADP. ATP + AMP <=> 2 ADP (R00127, EC 2.7.4.3). Catalysed by adenylate kinase: FRACYDRAFT_232023, FRACYDRAFT_205600, FRACYDRAFT_143564, NMPK1_1 (FRACYDRAFT_188982); adenylate kinase: FRACYDRAFT_170331. Alternatively: Nucleoside triphosphate + AMP <=> NDP + ADP (R00333, EC 2.7.4.10). Catalysed by nucleoside-triphosphate--adenylate kinase: FRACYDRAFT_218338.
(4) ADP <=> ATP. ATP + NDP <=> ADP + Nucleoside triphosphate (R00331, EC 2.7.4.6). Catalysed by nucleoside-diphosphate kinase: NDK2 (FRACYDRAFT_267891), NDK1_1 (FRACYDRAFT_269435).

## Reaction sequence 3
(1) IMP => Xanthosine 5'-phosphate. IMP + NAD+ + H2O <=> Xanthosine 5'-phosphate + NADH + H+ (R01130, EC 1.1.1.205). Catalysed by IMP dehydrogenase: FRACYDRAFT_262390.
(2) Xanthosine 5'-phosphate => GMP. ATP + Xanthosine 5'-phosphate + Ammonia <=> AMP + Diphosphate + GMP (R01230, EC 6.3.5.2). Catalysed by GMP synthase (glutamine-hydrolysing): FRACYDRAFT_275358. Alternatively: ATP + Xanthosine 5'-phosphate + L-Glutamine + H2O <=> AMP + Diphosphate + GMP + L-Glutamate (R01231, EC 6.3.5.2). Catalysed by GMP synthase (glutamine-hydrolysing): FRACYDRAFT_275358.
(3) GMP <=> GDP. ATP + GMP <=> ADP + GDP (R00332, EC 2.7.4.8). Catalysed by guanylate kinase: FRACYDRAFT_161507, FRACYDRAFT_248379.
(4) GDP <=> GTP. ATP + GDP <=> ADP + GTP (R00330, EC 2.7.4.6). Catalysed by nucleoside-diphosphate kinase: NDK2, NDK1_1.

## Reaction sequence 4
(1) ADP => dADP. dADP + Thioredoxin disulfide + H2O <=> Thioredoxin + ADP (R02017, EC 1.17.4.1). Catalysed by ribonucleoside-diphosphate reductase subunit M1: FRACYDRAFT_260490, FRACYDRAFT_262579; ribonucleoside-diphosphate reductase subunit M2: RNR (FRACYDRAFT_259821).
(2) dADP <=> dATP. ATP + dADP <=> ADP + dATP (R01137, EC 2.7.4.6). Catalysed by nucleoside-diphosphate kinase: NDK2, NDK1_1.
(3) New starting compound: GDP => dGDP. dGDP + Thioredoxin disulfide + H2O <=> GDP + Thioredoxin (R02019, EC 1.17.4.1). Catalysed by ribonucleoside-diphosphate reductase subunit M1: FRACYDRAFT_260490, FRACYDRAFT_262579; ribonucleoside-diphosphate reductase subunit M2: RNR.
(4) dGDP <=> dGTP. ATP + dGDP <=> ADP + dGTP (R01857, EC 2.7.4.6). Catalysed by nucleoside-diphosphate kinase: NDK2, NDK1_1.
(5) New starting compound: CDP => dCDP. dCDP + Thioredoxin disulfide + H2O <=> Thioredoxin + CDP (R02024, EC 1.17.4.1). Catalysed by ribonucleoside-diphosphate reductase subunit M1: FRACYDRAFT_260490, FRACYDRAFT_262579; ribonucleoside-diphosphate reductase subunit M2: RNR.
(6) dCDP => dCTP. ATP + dCDP <=> ADP + dCTP (R02326, EC 2.7.4.6). Catalysed by nucleoside-diphosphate kinase: NDK2, NDK1_1.
(7) New starting compound: UDP => dUDP. dUDP + Thioredoxin disulfide + H2O <=> Thioredoxin + UDP (R02018, EC 1.17.4.1). Catalysed by ribonucleoside-diphosphate reductase subunit M1: FRACYDRAFT_260490, FRACYDRAFT_262579; ribonucleoside-diphosphate reductase subunit M2: RNR.
(8) dUDP => dUTP. ATP + dUDP <=> ADP + dUTP (R02331, EC 2.7.4.6). Catalysed by nucleoside-diphosphate kinase: NDK2, NDK1_1.

## Reaction sequence 5 (genes listed for only part of it)
(1) 5-Phospho-alpha-D-ribose 1-diphosphate + L-Glutamine => 5-Phosphoribosylamine. Reaction R01072. No gene is listed for this step.
(2) 5-Phosphoribosylamine => 5'-Phosphoribosylglycinamide. Reaction R04144. No gene is listed for this step.
(3) 5'-Phosphoribosylglycinamide => 5'-Phosphoribosyl-N-formylglycinamide. Reaction R04325 or R06974. No gene is listed for this step.
(4) 5'-Phosphoribosyl-N-formylglycinamide => 2-(Formamido)-N1-(5'-phosphoribosyl)acetamidine. ATP + 5'-Phosphoribosyl-N-formylglycinamide + L-Glutamine + H2O <=> ADP + Orthophosphate + 2-(Formamido)-N1-(5'-phosphoribosyl)acetamidine + L-Glutamate (R04463, EC 6.3.5.3). Catalysed by phosphoribosylformylglycinamidine synthase: FRACYDRAFT_275387.
(5) 2-(Formamido)-N1-(5'-phosphoribosyl)acetamidine => Aminoimidazole ribotide. Reaction R04208. No gene is listed for this step.
(6) Aminoimidazole ribotide => 5-Carboxyamino-1-(5-phospho-D-ribosyl)imidazole. Reaction R07404. No gene is listed for this step.
(7) 5-Carboxyamino-1-(5-phospho-D-ribosyl)imidazole <=> 1-(5-Phospho-D-ribosyl)-5-amino-4-imidazolecarboxylate. Reaction R07405. No gene is listed for this step.
  Alternative to steps 6-7: Aminoimidazole ribotide <=> 1-(5-Phospho-D-ribosyl)-5-amino-4-imidazolecarboxylate. 1-(5-Phospho-D-ribosyl)-5-amino-4-imidazolecarboxylate <=> Aminoimidazole ribotide + CO2 (R04209, EC 4.1.1.21). Catalysed by phosphoribosylaminoimidazole carboxylase: FRACYDRAFT_277172.
(8) 1-(5-Phospho-D-ribosyl)-5-amino-4-imidazolecarboxylate <=> 1-(5'-Phosphoribosyl)-5-amino-4-(N-succinocarboxamide)-imidazole. ATP + 1-(5-Phospho-D-ribosyl)-5-amino-4-imidazolecarboxylate + L-Aspartate <=> ADP + Orthophosphate + 1-(5'-Phosphoribosyl)-5-amino-4-(N-succinocarboxamide)-imidazole (R04591, EC 6.3.2.6). Catalysed by phosphoribosylaminoimidazole-succinocarboxamide synthase: FRACYDRAFT_159090.
(9) 1-(5'-Phosphoribosyl)-5-amino-4-(N-succinocarboxamide)-imidazole <=> 1-(5'-Phosphoribosyl)-5-amino-4-imidazolecarboxamide. 1-(5'-Phosphoribosyl)-5-amino-4-(N-succinocarboxamide)-imidazole <=> Fumarate + 1-(5'-Phosphoribosyl)-5-amino-4-imidazolecarboxamide (R04559, EC 4.3.2.2). Catalysed by adenylosuccinate lyase: FRACYDRAFT_167203.
(10) 1-(5'-Phosphoribosyl)-5-amino-4-imidazolecarboxamide => 1-(5'-Phosphoribosyl)-5-formamido-4-imidazolecarboxamide. 10-Formyltetrahydrofolate + 1-(5'-Phosphoribosyl)-5-amino-4-imidazolecarboxamide <=> Tetrahydrofolate + 1-(5'-Phosphoribosyl)-5-formamido-4-imidazolecarboxamide (R04560, EC 2.1.2.3). Catalysed by phosphoribosylaminoimidazolecarboxamide formyltransferase / IMP cyclohydrolase: FRACYDRAFT_229076.
(11) 1-(5'-Phosphoribosyl)-5-formamido-4-imidazolecarboxamide <=> IMP. IMP + H2O <=> 1-(5'-Phosphoribosyl)-5-formamido-4-imidazolecarboxamide (R01127, EC 3.5.4.10). Catalysed by phosphoribosylaminoimidazolecarboxamide formyltransferase / IMP cyclohydrolase: FRACYDRAFT_229076.

## Reaction sequence 6 (genes listed for only part of it)
(1) Xanthine => Urate. Reaction R02103 (XDH), as in step 7 of reaction sequence 1. Alternatively: Reaction R02107 (XDH), as in step 7 of reaction sequence 1.
(2) Urate => 5-Hydroxyisourate. Reaction R02106 or R09514. No gene is listed for this step.
(3) 5-Hydroxyisourate => 5-Hydroxy-2-oxo-4-ureido-2,5-dihydro-1H-imidazole-5-carboxylate. Reaction R06601. No gene is listed for this step.
(4) 5-Hydroxy-2-oxo-4-ureido-2,5-dihydro-1H-imidazole-5-carboxylate => (S)-Allantoin. Reaction R06604. No gene is listed for this step.
(5) (S)-Allantoin <=> Allantoate. (S)-Allantoin + H2O <=> Allantoate (R02425, EC 3.5.2.5). Catalysed by allantoinase: FRACYDRAFT_191307.
(6) Allantoate <=> Urea. Allantoate + H2O <=> (S)-Ureidoglycolate + Urea (R02422, EC 3.5.3.4). Catalysed by allantoicase: FRACYDRAFT_140299.

## Further reactions
  Guanosine <=> Guanine. Guanosine + Orthophosphate <=> Guanine + alpha-D-Ribose 1-phosphate (R02147, EC 2.4.2.1). Catalysed by purine-nucleoside phosphorylase: FRACYDRAFT_189350.
  D-Ribose 5-phosphate => 5-Phospho-alpha-D-ribose 1-diphosphate. ATP + D-Ribose 5-phosphate <=> AMP + 5-Phospho-alpha-D-ribose 1-diphosphate (R01049, EC 2.7.6.1). Catalysed by ribose-phosphate pyrophosphokinase: FRACYDRAFT_188245, KPRS1_1 (FRACYDRAFT_185615).
  1-(5'-Phosphoribosyl)-5-amino-4-imidazolecarboxamide <=> 5-Amino-4-imidazolecarboxyamide. 1-(5'-Phosphoribosyl)-5-amino-4-imidazolecarboxamide + Diphosphate <=> 5-Amino-4-imidazolecarboxyamide + 5-Phospho-alpha-D-ribose 1-diphosphate (R04378, EC 2.4.2.7). Catalysed by adenine phosphoribosyltransferase: FRACYDRAFT_235828.
  Adenine => Hypoxanthine. Adenine + H2O <=> Hypoxanthine + Ammonia (R01244, EC 3.5.4.2). Catalysed by adenine deaminase: FRACYDRAFT_240186.
  Hypoxanthine => IMP. IMP + Diphosphate <=> Hypoxanthine + 5-Phospho-alpha-D-ribose 1-diphosphate (R01132, EC 2.4.2.8). Catalysed by hypoxanthine phosphoribosyltransferase: HPRT (FRACYDRAFT_184309).
  Adenine <=> Deoxyadenosine. Deoxyadenosine + Orthophosphate <=> Adenine + 2-Deoxy-D-ribose 1-phosphate (R02557, EC 2.4.2.1). Catalysed by purine-nucleoside phosphorylase: FRACYDRAFT_189350.
  dAMP <=> dADP. ATP + dAMP <=> ADP + dADP (R01547, EC 2.7.4.3). Catalysed by adenylate kinase: FRACYDRAFT_232023, FRACYDRAFT_205600, FRACYDRAFT_143564, NMPK1_1; adenylate kinase: FRACYDRAFT_170331.
  dAMP <=> Deoxyadenosine. dAMP + H2O <=> Deoxyadenosine + Orthophosphate (R02088, EC 3.1.3.89). Catalysed by 5'-deoxynucleotidase: FRACYDRAFT_174516.
  Deoxyadenosine => Deoxyinosine. Deoxyadenosine + H2O <=> Deoxyinosine + Ammonia (R02556, EC 3.5.4.4). Catalysed by adenosine deaminase: FRACYDRAFT_149754.
  Deoxyinosine <=> Hypoxanthine. Deoxyinosine + Orthophosphate <=> Hypoxanthine + 2-Deoxy-D-ribose 1-phosphate (R02748, EC 2.4.2.1). Catalysed by purine-nucleoside phosphorylase: FRACYDRAFT_189350.
  Adenine => 8-Hydroxyadenine. Adenine + NAD+ + H2O <=> 8-Hydroxyadenine + NADH + H+ (R12987, EC 1.17.1.4). Catalysed by xanthine dehydrogenase/oxidase: XDH.
  8-Hydroxyadenine => 2,8-Dihydroxyadenine. 8-Hydroxyadenine + NAD+ + H2O <=> 2,8-Dihydroxyadenine + NADH + H+ (R12988, EC 1.17.1.4). Catalysed by xanthine dehydrogenase/oxidase: XDH.
  8-Hydroxyadenine => 2,8-Dihydroxyadenine. 8-Hydroxyadenine + H2O + Oxygen <=> 2,8-Dihydroxyadenine + Hydrogen peroxide (R12990, EC 1.17.3.2). Catalysed by xanthine dehydrogenase/oxidase: XDH.
  Adenine => 8-Hydroxyadenine. Adenine + H2O + Oxygen <=> 8-Hydroxyadenine + Hydrogen peroxide (R12989, EC 1.17.3.2). Catalysed by xanthine dehydrogenase/oxidase: XDH.
  AMP <=> Adenine. AMP + Diphosphate <=> Adenine + 5-Phospho-alpha-D-ribose 1-diphosphate (R00190, EC 2.4.2.7). Catalysed by adenine phosphoribosyltransferase: FRACYDRAFT_235828.
  Adenosine <=> AMP. ATP + Adenosine <=> ADP + AMP (R00185, EC 2.7.1.20). Catalysed by adenosine kinase: FRACYDRAFT_276698.
  Adenosine <=> Adenine. Adenosine + Orthophosphate <=> Adenine + alpha-D-Ribose 1-phosphate (R01561, EC 2.4.2.1). Catalysed by purine-nucleoside phosphorylase: FRACYDRAFT_189350.
  Xanthine => Xanthosine 5'-phosphate. Xanthosine 5'-phosphate + Diphosphate <=> Xanthine + 5-Phospho-alpha-D-ribose 1-diphosphate (R02142, EC 2.4.2.8). Catalysed by hypoxanthine phosphoribosyltransferase: HPRT.
  Xanthosine <=> Xanthine. Xanthosine + Orthophosphate <=> Xanthine + alpha-D-Ribose 1-phosphate (R02297, EC 2.4.2.1). Catalysed by purine-nucleoside phosphorylase: FRACYDRAFT_189350.
  Urea => HCO3- + Ammonia. Urea + 2 H2O <=> HCO3- + 2 Ammonia (R13420, EC 3.5.1.5). Catalysed by urease: Fc_235647 (FRACYDRAFT_235647).
  3',5'-Cyclic AMP => AMP. 3',5'-Cyclic AMP + H2O <=> AMP (R00191, EC 3.1.4.53). Catalysed by cAMP-specific phosphodiesterase 4: FRACYDRAFT_271571, FRACYDRAFT_150363, FRACYDRAFT_168653.
  Guanine => GMP. GMP + Diphosphate <=> Guanine + 5-Phospho-alpha-D-ribose 1-diphosphate (R01229, EC 2.4.2.8). Catalysed by hypoxanthine phosphoribosyltransferase: HPRT.
  GDP => GMP. GDP + H2O <=> GMP + Orthophosphate (R00328, EC 3.6.1.6). Catalysed by soluble calcium-activated nucleotidase 1: FRACYDRAFT_177693.
  dGTP => dGMP. dGTP + H2O <=> dGMP + Diphosphate (R01855, EC 3.6.1.-). Catalysed by XTP/dITP diphosphohydrolase: FRACYDRAFT_186913.
  dGMP <=> Deoxyguanosine. dGMP + H2O <=> Deoxyguanosine + Orthophosphate (R01968, EC 3.1.3.89). Catalysed by 5'-deoxynucleotidase: FRACYDRAFT_174516.
  dGMP <=> dGDP. ATP + dGMP <=> ADP + dGDP (R02090, EC 2.7.4.8). Catalysed by guanylate kinase: FRACYDRAFT_161507, FRACYDRAFT_248379.
  N6-Succino-2-amino-2'-deoxyadenylate => dZMP. N6-Succino-2-amino-2'-deoxyadenylate <=> dZMP + Fumarate (R12851, EC 4.3.2.2). Catalysed by adenylosuccinate lyase: FRACYDRAFT_167203.
  dZMP => dZDP. dZMP + ATP <=> dZDP + ADP (R12852, EC 2.7.4.8). Catalysed by guanylate kinase: FRACYDRAFT_161507, FRACYDRAFT_248379.
  dZDP => dZTP. dZDP + ATP <=> dZTP + ADP (R12853, EC 2.7.4.6). Catalysed by nucleoside-diphosphate kinase: NDK2, NDK1_1.
  Deoxyguanosine <=> Guanine. Deoxyguanosine + Orthophosphate <=> Guanine + 2-Deoxy-D-ribose 1-phosphate (R01969, EC 2.4.2.1). Catalysed by purine-nucleoside phosphorylase: FRACYDRAFT_189350.
  GTP => Guanosine 3'-diphosphate 5'-triphosphate. ATP + GTP <=> AMP + Guanosine 3'-diphosphate 5'-triphosphate (R00429, EC 2.7.6.5). Catalysed by GTP pyrophosphokinase: FRACYDRAFT_194169.
  Guanosine 3'-diphosphate 5'-triphosphate <=> Guanosine 3',5'-bis(diphosphate). Guanosine 3'-diphosphate 5'-triphosphate + H2O <=> Guanosine 3',5'-bis(diphosphate) + Orthophosphate (R03409, EC 3.6.1.11). Catalysed by exopolyphosphatase: FRACYDRAFT_256661.
  GTP => 3',5'-Cyclic GMP. GTP <=> 3',5'-Cyclic GMP + Diphosphate (R00434, EC 4.6.1.2). Catalysed by guanylate cyclase soluble subunit beta: FRACYDRAFT_232374.
  P1,P3-Bis(5'-adenosyl) triphosphate => ADP. P1,P3-Bis(5'-adenosyl) triphosphate + H2O <=> ADP + AMP (R00187, EC 3.6.1.29). Catalysed by bis(5'-adenosyl)-triphosphatase: FRACYDRAFT_201468, FRACYDRAFT_197356.
  IDP <=> ITP. ATP + IDP <=> ADP + ITP (R00722, EC 2.7.4.6). Catalysed by nucleoside-diphosphate kinase: NDK2, NDK1_1.
  ITP => IMP. ITP + H2O <=> IMP + Diphosphate (R00720, EC 3.6.1.66). Catalysed by XTP/dITP diphosphohydrolase: FRACYDRAFT_186913.
  IDP => IMP. IDP + H2O <=> IMP + Orthophosphate (R00961, EC 3.6.1.6). Catalysed by soluble calcium-activated nucleotidase 1: FRACYDRAFT_177693.
  ADP-ribose => D-Ribose 5-phosphate. ADP-ribose + H2O <=> AMP + D-Ribose 5-phosphate (R01054, EC 3.6.1.13, 3.6.1.53). Catalysed by manganese-dependent ADP-ribose/CDP-alcohol diphosphatase: FRACYDRAFT_160037; ADP-ribose diphosphatase / 8-oxo-dGDP phosphatase / ADP-D-ribose pyrophosphorylase: FRACYDRAFT_162205.
  alpha-D-Ribose 1-phosphate <=> D-Ribose 5-phosphate (R01057, EC 5.4.2.2). Catalysed by phosphoglucomutase: PGM2 (FRACYDRAFT_263231).
  XTP => Xanthosine 5'-phosphate. XTP + H2O <=> Xanthosine 5'-phosphate + Diphosphate (R02720, EC 3.6.1.66). Catalysed by XTP/dITP diphosphohydrolase: FRACYDRAFT_186913.
  dIDP <=> dITP. ATP + dIDP <=> ADP + dITP (R03530, EC 2.7.4.6). Catalysed by nucleoside-diphosphate kinase: NDK2, NDK1_1.
  dITP => 2'-Deoxyinosine 5'-phosphate. dITP + H2O <=> 2'-Deoxyinosine 5'-phosphate + Diphosphate (R03531, EC 3.6.1.66). Catalysed by XTP/dITP diphosphohydrolase: FRACYDRAFT_186913.
  Sulfate => Adenylyl sulfate. ATP + Sulfate <=> Diphosphate + Adenylyl sulfate (R00529, EC 2.7.7.4). Catalysed by sulfate adenylyltransferase: FRACYDRAFT_269539; 3'-phosphoadenosine 5'-phosphosulfate synthase: FRACYDRAFT_178126.
  Adenylyl sulfate => 3'-Phosphoadenylyl sulfate. ATP + Adenylyl sulfate <=> ADP + 3'-Phosphoadenylyl sulfate (R00509, EC 2.7.1.25). Catalysed by adenylylsulfate kinase: FRACYDRAFT_227748; 3'-phosphoadenosine 5'-phosphosulfate synthase: FRACYDRAFT_178126.

## Compounds on the reference map, across all species
ATP; ADP; CO2; Ammonia; AMP; GDP; Glycine; DNA; GTP; RNA; Glyoxylate; 3'-Phosphoadenylyl sulfate; Adenosine 3',5'-bisphosphate; Sulfate; L-Glutamine; ITP; Urea; IDP; D-Ribose 5-phosphate; 5-Phospho-alpha-D-ribose 1-diphosphate; IMP; dATP; GMP; Adenine; Carbamoyl phosphate; dADP; Oxalate; Adenosine; Adenylyl sulfate; Guanine; Hypoxanthine; dGTP; HCO3-; Inosine; ADP-ribose; Deoxyguanosine; dAMP; dGDP; dGMP; Urate; Xanthine; Guanosine; Allantoate; Deoxyadenosine; 3',5'-Cyclic AMP; (S)-Ureidoglycolate; alpha-D-Ribose 1-phosphate; Xanthosine 5'-phosphate; XTP; Oxalureate; 3',5'-Cyclic GMP; Guanosine 3',5'-bis(diphosphate); P1,P4-Bis(5'-adenosyl)tetraphosphate; P1,P4-Bis(5'-guanosyl) tetraphosphate; dIDP; dITP; 3'-AMP; Oxamate; Xanthosine; (S)-Ureidoglycine; (R)(-)-Allantoin; (S)-Allantoin; 2',3'-Cyclic AMP; N-Formiminoglycine; 5-Phosphoribosylamine; Aminoimidazole ribotide; Adenosine tetraphosphate; Inosine 5'-tetraphosphate; N6-(1,2-Dicarboxyethyl)-AMP; 5'-Phosphoribosylglycinamide; 5-Amino-4-imidazolecarboxyamide; 5'-Phosphoribosyl-N-formylglycinamide; P1,P4-Bis(5'-xanthosyl) tetraphosphate; Guanosine 3'-diphosphate 5'-triphosphate; 2-(Formamido)-N1-(5'-phosphoribosyl)acetamidine; 1-(5'-Phosphoribosyl)-5-amino-4-imidazolecarboxamide; 1-(5'-Phosphoribosyl)-5-formamido-4-imidazolecarboxamide; 1-(5-Phospho-D-ribosyl)-5-amino-4-imidazolecarboxylate; 1-(5'-Phosphoribosyl)-5-amino-4-(N-succinocarboxamide)-imidazole; 5-Aminoimidazole; Deoxyinosine; Urate-3-ribonucleoside; 5-Ureido-4-imidazole carboxylate; 5-Amino-4-imidazole carboxylate; Acetyl adenylate; Guanosine 3'-phosphate; 2',3'-Cyclic GMP; Imidazolone; 2'-Deoxyinosine 5'-phosphate; P1,P3-Bis(5'-adenosyl) triphosphate; 5'-Benzoylphosphoadenosine; 5'-Butyrylphosphoinosine; 5-Hydroxyisourate; 5-Hydroxy-2-oxo-4-ureido-2,5-dihydro-1H-imidazole-5-carboxylate; 5-Carboxyamino-1-(5-phospho-D-ribosyl)imidazole; N6-Succino-2-amino-2'-deoxyadenylate; dZMP; dZDP; dZTP; 8-Hydroxyadenine; 2,8-Dihydroxyadenine

Name of this pathway: Purine metabolism - Fragilariopsis cylindrus
KEGG pathway fcy00230
Class: Metabolism > Nucleotide metabolism

## Modules complete in this genome
  Adenine ribonucleotide biosynthesis, IMP => ADP,ATP (M00049)
  Guanine ribonucleotide biosynthesis, IMP => GDP,GTP (M00050)
  Deoxyribonucleotide biosynthesis, ADP/GDP/CDP/UDP => dATP/dGTP/dCTP/dUTP (M00053)
  PRPP biosynthesis, ribose-5P => PRPP (M00005)
  Adenine ribonucleotide degradation, AMP => Urate (M00958)

## Related pathways
  Pentose phosphate pathway; Arginine biosynthesis; Alanine, aspartate and glutamate metabolism; Glycine, serine and threonine metabolism; Histidine metabolism; Glyoxylate and dicarboxylate metabolism; Thiamine metabolism; Riboflavin metabolism; Folate biosynthesis
